Glioma - Ornithorhynchus anatinus (platypus)
KEGG pathway oaa05214
Organism: Ornithorhynchus anatinus (platypus) (Eukaryotes > Animals > Mammals > Monotremata)
The steps and any description are KEGG's general ones. This genome's genes are matched to them by orthology.
Class: Human Diseases > Cancer: specific types

Gliomas are the most common of the primary brain tumors and account for more than 40% of all central nervous system neoplasms. Gliomas include tumours that are composed predominantly of astrocytes (astrocytomas), oligodendrocytes (oligodendrogliomas), mixtures of various glial cells (for example,oligoastrocytomas) and ependymal cells (ependymomas). The most malignant form of infiltrating astrocytoma - glioblastoma multiforme (GBM) - is one of the most aggressive human cancers. GBM may develop de novo (primary glioblastoma) or by progression from low-grade or anaplastic astrocytoma (secondary glioblastoma). Primary glioblastomas develop in older patients and typically show genetic alterations (EGFR amplification, p16/INK4a deletion, and PTEN mutations) at frequencies of 24-34%. Secondary glioblastomas develop in younger patients and frequently show overexpression of PDGF and CDK4 as well as p53 mutations (65%) and loss of Rb playing major roles in such transformations. Loss of PTEN has been implicated in both pathways, although it is much more common in the pathogenesis of primary GBM.

## Interactions and regulation (reference wiring, genes placed by orthology)
  EGF activates EGFR.
  EGFR activates PLCG1/PLCG2 and SHC2/SHC1 by phosphorylation.
  EGFR activates PIK3CA group (PIK3CA, PIK3CD, PIK3CG, PIK3CB, PIK3R2, PIK3R3, PIK3R5, PIK3R1, 100084726 [PIK3R1_2_3]).
  PLCG1/PLCG2 activates D-myo-Inositol 1,4,5-trisphosphate and Diacylglycerol.
  Diacylglycerol activates PRKCA/PRKCB/PRKCG.
  PRKCA/PRKCB/PRKCG indirectly activates HRAS/KRAS/NRAS.
  HRAS/KRAS/NRAS activates BRAF/RAF1/ARAF and PIK3CA group.
  PIK3CA group activates Phosphatidylinositol-3,4,5-trisphosphate.
  Phosphatidylinositol-3,4,5-trisphosphate activates AKT1/AKT3/AKT2.
  AKT1/AKT3/AKT2 activates MTOR by phosphorylation.
  BRAF/RAF1/ARAF activates MAP2K1/MAP2K2 by phosphorylation.
  MAP2K1/MAP2K2 activates MAPK1/MAPK3 by phosphorylation.
  SHC2/SHC1 activates GRB2.
  GRB2 activates SOS1/SOS2.
  SOS1/SOS2 activates HRAS/KRAS/NRAS.
  TGFA activates EGFR.
  PDGFA/PDGFB activates PDGFRA/PDGFRB.
  PDGFRA/PDGFRB activates PLCG1/PLCG2 and SHC2/SHC1 by phosphorylation.
  PDGFRA/PDGFRB activates PIK3CA group.
  IGF1 activates IGF1R.
  IGF1R activates PLCG1/PLCG2 and SHC2/SHC1 by phosphorylation.
  IGF1R activates PIK3CA group.
  Calcium cation activates CALM1 group (CALM1, CALM2, CALML4, CALM3, CALML3, 100085924 [CALM], 103165382 [CALM]) and PRKCA/PRKCB/PRKCG.
  CALM1 group activates CAMK1 group (CAMK1, CAMK1G, CAMK1D, CAMK2D, CAMK2A, CAMK2G, CAMK2B, CAMK4, 100076517 [CAMK4]).
  CAMK1 group indirectly activates HRAS/KRAS/NRAS.
  100083932 [CDKN2A] has lost its interaction with MDM2.
  MDM2 inhibits TP53.
  TP53 induces expression of CDKN1A.
  CDKN1A inhibits the complex of CCND1 + CDK6.
  The complex of CCND1 + CDK6 phosphorylates RB1.
  RB1 dissociates from E2F1/E2F2/E2F3.
  PTEN has lost its interaction with Phosphatidylinositol-3,4,5-trisphosphate.
  D-myo-Inositol 1,4,5-trisphosphate activates PLCG1/PLCG2.
  100083932 [CDKN2A] has lost its interaction with the complex of CCND1 + CDK6.
  TP53 has lost its interaction with CDKN1A, GADD45A/100090762 [GADD45], BAX, BAK1, DDB2 and POLK.
  The complex of CCND1 + CDK6 phosphorylates RB1.

## Genes
  PIK3CA (100073788): phosphatidylinositol-4 [K00922; EC 2.7.1.153]
  PIK3CD (100074273): phosphatidylinositol 4,5-bisphosphate 3-kinase catalytic subunit delta isoform isoform X1 [K00922; EC 2.7.1.153]
  PIK3CG (100078046): phosphatidylinositol-4 [K00922; EC 2.7.1.153]
  PIK3CB (100086270): phosphatidylinositol-4,5-bisphosphate 3-kinase, catalytic subunit beta [K00922; EC 2.7.1.153]
  PTEN (100074365): phosphatidylinositol-3 [K01110; EC 3.1.3.16, 3.1.3.48, 3.1.3.67]
  PLCG1 (100078757): 1-phosphatidylinositol-4 [K01116; EC 3.1.4.11]
  CDK6 (100091822): cyclin-dependent kinase 6-like [K02091; EC 2.7.11.22]
  BAX (114814649): apoptosis regulator BAX isoform X1 [K02159]
  CALM1 (100075369): calmodulin-like [K02183]
  CALM2 (100083509): calmodulin-2 [K02183]
  CALML4 (100085837): calmodulin-like protein 4 isoform X1 [K02183]
  100085924: uncharacterized LOC100085924 [K02183]
  103165382: calmodulin-A-like [K02183]
  CALM3 (114812128): calmodulin-3 [K02183]
  CALML3 (114816270): calmodulin-like protein 3 [K02183]
  PIK3R2 (100080187): phosphoinositide-3-kinase, regulatory subunit 2 (beta) [K02649]
  PIK3R3 (100082075): phosphatidylinositol 3-kinase regulatory subunit gamma-like [K02649]
  PIK3R5 (100084050): phosphoinositide 3-kinase regulatory subunit 5-like [K02649]
  100084726: phosphatidylinositol 3-kinase regulatory subunit alpha-like [K02649]
  PIK3R1 (103167126): phosphatidylinositol 3-kinase regulatory subunit alpha [K02649]
  PRKCA (100079107): protein kinase C alpha type-like [K02677; EC 2.7.11.13]
  HRAS (114809992): GTPase HRas [K02833]
  SOS1 (100078989): son of sevenless homolog 1 (Drosophila) [K03099]
  SOS2 (100084645): son of sevenless homolog 2 (Drosophila) [K03099]
  POLK (100077423): polymerase (DNA directed) kappa [K03511; EC 2.7.7.7]
  EGF (100074960): pro-epidermal growth factor isoform X1 [K04357]
  PDGFA (100081033): platelet-derived growth factor subunit A-like [K04359]
  PDGFB (100085757): platelet-derived growth factor subunit B-like [K04359, K17386]
  EGFR (100075894): epidermal growth factor receptor [K04361; EC 2.7.10.1]
  PDGFRA (100084432): platelet-derived growth factor receptor, alpha polypeptide [K04363; EC 2.7.10.1]
  GRB2 (100075806): growth factor receptor-bound protein 2-B-like [K04364]
  BRAF (100086380): serine/threonine-protein kinase B-raf-like [K04365; EC 2.7.11.1]
  RAF1 (100089456): RAF proto-oncogene serine/threonine-protein kinase-like [K04366; EC 2.7.11.1]
  MAP2K1 (100080362): dual specificity mitogen-activated protein kinase kinase 1-like [K04368; EC 2.7.12.2]
  MAP2K2 (100087942): dual specificity mitogen-activated protein kinase kinase 2-like [K04369; EC 2.7.12.2]
  MAPK1 (100085480): mitogen-activated protein kinase 1-like [K04371; EC 2.7.11.24]
  MAPK3 (100086487): mitogen-activated protein kinase 3 [K04371; EC 2.7.11.24]
  GADD45A (100081893): growth arrest and DNA damage-inducible protein GADD45 alpha-like [K04402]
  100090762: growth arrest and DNA damage-inducible protein GADD45 beta-like [K04402]
  TP53 (100092821): cellular tumor antigen p53 [K04451]
  AKT1 (100081473): RAC-alpha serine/threonine-protein kinase-like [K04456; EC 2.7.11.1]
  AKT3 (100083320): RAC-gamma serine/threonine-protein kinase-like [K04456; EC 2.7.11.1]
  AKT2 (100090267): RAC-beta serine/threonine-protein kinase isoform X2 [K04456; EC 2.7.11.1]
  CCND1 (100075081): G1/S-specific cyclin-D1-like [K04503]
  CAMK2D (100074083): calcium/calmodulin-dependent protein kinase type II subunit delta isoform X1 [K04515; EC 2.7.11.17]
  CAMK2A (100079279): calcium/calmodulin-dependent protein kinase type II subunit alpha-like [K04515; EC 2.7.11.17]
  CAMK2G (100089453): calcium/calmodulin-dependent protein kinase type II subunit gamma-like [K04515; EC 2.7.11.17]
  CAMK2B (100089905): calcium/calmodulin-dependent protein kinase type II subunit beta isoform X1 [K04515; EC 2.7.11.17]
  IGF1R (100077556): insulin-like growth factor 1 receptor-like [K05087; EC 2.7.10.1]
  PDGFRB (100079459): platelet-derived growth factor receptor, beta polypeptide [K05089; EC 2.7.10.1]
  IGF1 (100075905): insulin-like growth factor I-like [K05459]
  PLCG2 (100076776): 1-phosphatidylinositol-4 [K05859; EC 3.1.4.11]
  100076517: calcium/calmodulin-dependent protein kinase type IV-like [K05869; EC 2.7.11.17]
  CAMK4 (100082421): calcium/calmodulin-dependent protein kinase type IV-like [K05869; EC 2.7.11.17]
  SHC2 (100081397): SHC-transforming protein 2-like [K06279, K17447]
  SHC1 (114808180): SHC-transforming protein 1 [K06279]
  RB1 (100083537): retinoblastoma 1 [K06618]
  E2F3 (100090475): transcription factor E2F3-like [K06620]
  100083932: cyclin-dependent kinase inhibitor 2A [K06621]
  CDKN1A (114813305): cyclin-dependent kinase inhibitor 1 [K06625]
  MDM2 (100080712): E3 ubiquitin-protein ligase Mdm2-like [K06643; EC 2.3.2.27]
  MTOR (100079751): mechanistic target of rapamycin (serine/threonine kinase) [K07203; EC 2.7.11.1]
  KRAS (100085430): GTPase KRas-like [K07827]
  NRAS (100074671): GTPase NRas [K07828]
  TGFA (100090413): protransforming growth factor alpha-like [K08774]
  CAMK1 (100075278): calcium/calmodulin-dependent protein kinase type 1 isoform X1 [K08794; EC 2.7.11.17]
  CAMK1G (100078245): calcium/calmodulin-dependent protein kinase type 1G [K08794; EC 2.7.11.17]
  CAMK1D (100085379): calcium/calmodulin-dependent protein kinase type 1D [K08794; EC 2.7.11.17]
  ARAF (100084423): serine/threonine-protein kinase A-Raf-like [K08845; EC 2.7.11.1]
  E2F2 (100085053): transcription factor E2F2-like [K09389]
  DDB2 (100088212): DNA damage-binding protein 2-like [K10140]
  BAK1 (114813317): bcl-2 homologous antagonist/killer isoform X1 [K14021]
  E2F1 (100087014): transcription factor E2F1 [K17454]
  PRKCB (100074181): protein kinase C beta type isoform X1 [K19662; EC 2.7.11.13]
  PRKCG (100085442): protein kinase C gamma type [K19663; EC 2.7.11.13]
